Assembly of the ORC complex at the origin of replication

Organism: Dictyostelium discoideum
Source: Reactome R-DDI-68616

Inferred computationally, by protein orthology, from the curated human pathway; names of forms and residue numbers follow that pathway's proteins.

PMID: 25689043, 26139588, 33298899, 16549788, 25784553, 16762929, 22751019, 23187890, 22398447, 21555516, 32808929, 23795651, 33801762, 17716973, 24003239

Part of: Assembly of the pre-replicative complex

Steps in order:

1. ORC2 binds ORC3
Reaction: orcB + orcC → ORC2:ORC3
Compartment: nucleoplasm
Where:
  ORC2:ORC3 = complex of orcB, orcC
PMID: 16549788
Leads to: step 2

2. ORC5 binds ORC2:ORC3
Reaction: orcE + ORC2:ORC3 → ORC2:ORC3:ORC5
Compartment: nucleoplasm
Where:
  ORC2:ORC3:ORC5 = complex of orcE, ORC2:ORC3
PMID: 16549788, 17716973
Leads to: step 3

3. Formation of ORC(2-5) complex
Reaction: ORC2:ORC3:ORC5 + ORC4 (orcD) → ORC(2-5)
Compartment: nucleoplasm
Activated by: ATP
Where:
  ORC(2-5) = complex of ORC2:ORC3:ORC5, ORC4 (orcD)
PMID: 33298899, 16762929, 16549788, 21555516, 32808929, 17680271, 17716973, 12909626
Leads to: step 4

4. Formation of ORC(1-5) complex
Reaction: ORC1:origin of replication + ORC(2-5) → ORC(1-5):origin of replication
Compartment: nucleoplasm
Where:
  ORC1:origin of replication = complex of ORC1 (orcA), Ghost homologue of origin of replication
  ORC(1-5):origin of replication = complex of ORC(1-5), Ghost homologue of origin of replication
  ORC(1-5) = complex of ORC1 (orcA), ORC(2-5)
PMID: 33298899, 16762929, 21555516, 32808929
Leads to: step 5

5. Formation of ORC(1-6) complex
Reaction: ORC(1-5):origin of replication + phospho-orcF → ORC(1-6):origin of replication
Compartment: nucleoplasm
Where:
  phospho-orcF: with O-phospho-L-threonine at 195
  ORC(1-6):origin of replication = complex of ORC(1-5):origin of replication, phospho-orcF
PMID: 26139588, 16762929, 21555516

6. ORC1 translocates to the nucleus
Reaction: ORC1 (orcA) [cytosol] → ORC1 (orcA) [nucleoplasm]
PMID: 21555516
Leads to: step 7

7. ORC1 binds to H4K20me2
Reaction: ORC1 (orcA) + H4K20Me2-nucleosome → ORC1:H4K20Me2-nucleosome
Compartment: nucleoplasm
Where:
  H4K20Me2-nucleosome = complex of 2 Histone H2A, 2 H4b (H4a) {N6,N6-dimethyl-L-lysine at 21}, 2 Histone H2B, 2 Ghost homologue of Histone H3
  Histone H2A = any of Homologues of H2AFB1, Homologues of HIST1H2AB, Homologues of HIST1H2AJ, Homologues of HIST2H2AC, H2AZ, Homologues of H2AFX
  Homologues of H2AFB1 = any of H2Av3(1-115), H2Av2(1-115), H2Av1(1-115), H2AX(1-115)
  Homologues of HIST1H2AB = any of H2Av3(2-130), H2Av2(2-130), H2Av1(2-130), H2AX(2-130)
  Homologues of HIST1H2AJ = any of H2Av3(2-128), H2Av2(2-128), H2Av1(2-128), H2AX(2-128)
  Homologues of HIST2H2AC = any of H2Av3(2-129), H2Av2(2-129), H2Av1(2-129), H2AX(2-129)
  Homologues of H2AFX = any of H2Av3(2-143), H2Av2(2-143), H2Av1(2-143), H2AX(2-143)
  Histone H2B = any of H2Bv3(2-126)
  ORC1:H4K20Me2-nucleosome = complex of ORC1 (orcA), H4K20Me2-nucleosome
PMID: 25689043, 22398447

Participating genes (13): H2AX, H2AZ, H2Av1, H2Av2, H2Av3, H2Bv3, H4a, orcA, orcB, orcC, orcD, orcE, orcF